Organism: Oceaniovalibus guishaninsula JLT2003. Proteins placed by automatic annotation (unreviewed entries).

Sub-pathway: sn-glycerol 3-phosphate from glycerol
Step 1 of 1: glycerol kinase (EC 2.7.1.30). Genes: glpK (OCGS_0597, K2HGC7)
  glycerol + ATP = sn-glycerol 3-phosphate + ADP + H(+) [RHEA:21644]

Pathway: glycerol degradation via glycerol kinase pathway (polyol metabolism) in Oceaniovalibus guishaninsula JLT2003.
